Protein homeostasis > ubiquitin-proteasome system > membrane-associated protein degradation > ER-associated protein degradation (ERAD) > substrate processing > E4 multiubiquitination enzyme (UFD2)
Chenopodium quinoa, MapMan bin assignment (MapMan store resource 546)

Identifier: 19.2.4.2.3.1
Parent bin: Protein homeostasis > ubiquitin-proteasome system > membrane-associated protein degradation > ER-associated protein degradation (ERAD) > substrate processing

Genes assigned to this bin (2):
- aur62018140-ra
- aur62034478-ra
